S-adenosyl-L-methionine biosynthesis in Paragonimus heterotremus

Class: Amino-acid biosynthesis. Proteins placed by automatic annotation (unreviewed entries).

Sub-pathway: S-adenosyl-L-methionine from L-methionine
Step 1 of 1: methionine adenosyltransferase (EC 2.5.1.6). Genes: PHET_10099 (A0A8J4SUU4)
  L-methionine + ATP + H2O = S-adenosyl-L-methionine + phosphate + diphosphate [RHEA:21080]
